AGORA2 Turicibacter sanguinis ERR1022280: Glutamate metabolism
Organism: Turicibacter sanguinis ERR1022280
4 reactions and 4 genes.

1. glutamate racemase (GLUR), EC 5.1.1.3
   D-Glutamate ⇌ L-glutamate  (cytosol)
   Genes: ERR1022280.contigs.RAST.CDS.1680
   MetaNetX MNXR31606

2. Glutamine Synthetase (GLNS), EC 6.3.1.2
   ATP + L-glutamate + Ammonium → ADP + L-glutamine + H+ + phosphate  (cytosol)
   Genes: ERR1022280.contigs.RAST.CDS.1227
   Rhea 16172; KEGG R00253; MetaNetX MNXR100024

3. glutaminase (GLUN), EC 1.4.1.13, 1.4.7.1, 3.5.1.2, 3.5.1.38, 4.3.3.6, 6.3.4.2, 6.3.5.2, 6.3.5.4, 6.3.5.5
   L-glutamine + H2O → L-glutamate + Ammonium  (cytosol)
   Genes: ERR1022280.contigs.RAST.CDS.753
   Rhea 15892; KEGG R00256; MetaNetX MNXR100030

4. L-Glutamate:NADP+ oxidoreductase (transaminating) (GLUOX), EC 1.4.1.13
   2 L-glutamate + NADP+ ⇌ 2-Oxoglutarate + L-glutamine + H+ + NADPH  (cytosol)
   Genes: ERR1022280.contigs.RAST.CDS.417 and unknown gene
   MetaNetX MNXR31609

Genes: ERR1022280.contigs.RAST.CDS.1227, ERR1022280.contigs.RAST.CDS.753, ERR1022280.contigs.RAST.CDS.417, ERR1022280.contigs.RAST.CDS.1680